A KEGG organism pathway
Organism: Corynebacterium riegelii (Prokaryotes > Bacteria > Actinomycetota > Corynebacterium)
The steps and any description are KEGG's general ones. This genome's genes are matched to them by orthology.
Only part of this genome's gene assignments is listed here.

[Reactions]
L-Glutamate => L-Glutamyl 5-phosphate. ATP + L-Glutamate <=> ADP + L-Glutamyl 5-phosphate (R00239, EC 2.7.2.11). Catalysed by glutamate 5-kinase: AK829_00460.
L-Glutamyl 5-phosphate => L-Glutamate 5-semialdehyde. L-Glutamate 5-semialdehyde + Orthophosphate + NADP+ <=> L-Glutamyl 5-phosphate + NADPH + H+ (R03313, EC 1.2.1.41). Catalysed by glutamate-5-semialdehyde dehydrogenase: AK829_00470.

This pathway is Carbapenem biosynthesis - Corynebacterium riegelii.
KEGG pathway crie00332
Class: Metabolism > Biosynthesis of other secondary metabolites
